Gut microbiome atlas model msp_0453: Biotin metabolism
Organism: unclassified Clostridiales 5 (metagenomic species pangenome msp_0453)
4 reactions.
The model file names no subsystems; reactions are grouped by the subsystem or pathway that their identifiers have in BiGG, VMH, KEGG or MetaCyc, so a group may be only a fragment of its pathway.

reaction | equation | compartment | EC | gene rule | PMID
Biotin:CoA ligase (AMP-forming) | PPi + Biotinyl-5-AMP => ATP + H+ + BIOT | cytosol | 6.2.1.11, 6.3.4.9, 6.3.4.10, 6.3.4.11, 6.3.4.15 | - | -
6-Carboxyhyxanoate:CoA ligase (AMP-forming) | ATP + CoA + H+ + Pimelate => PPi + AMP + Pimeloyl-CoA | cytosol | 6.2.1.14 | - | -
6-Carboxyhexanoyl-CoA:L-alanine C-carboxyhexanoyltransferase | L-Alanine + H+ + Pimeloyl-CoA => CoA + CO2 + 8-Amino-7-oxononanoate | cytosol | 2.3.1.47 | - | -
Biotinyl-5'-AMP:apo-[carboxylase] ligase (AMP-forming) | Biotinyl-5-AMP + Apo-[carboxylase] => AMP + Holo-[carboxylase] | cytosol | 6.3.4.9, 6.3.4.10, 6.3.4.11, 6.3.4.15 | - | -